Organism: Cronobacter turicensis z3032. Proteins placed by automatic annotation (unreviewed entries).

Sub-pathway: precorrin-2 from uroporphyrinogen III
Step 1 of 1: uroporphyrinogen-III C-methyltransferase (EC 2.1.1.107); precorrin-2 dehydrogenase (EC 1.3.1.76); sirohydrochlorin ferrochelatase (EC 4.99.1.4). Genes: cysG (Ctu_33260, C9XZ26)
  uroporphyrinogen III + 2 S-adenosyl-L-methionine = precorrin-2 + 2 S-adenosyl-L-homocysteine + H(+) [RHEA:32459]
  precorrin-2 + NAD(+) = sirohydrochlorin + NADH + 2 H(+) [RHEA:15613]
  siroheme + 2 H(+) = sirohydrochlorin + Fe(2+) [RHEA:24360]
Step 1 of 1: uroporphyrinogen-III C-methyltransferase (EC 2.1.1.107); sirohydrochlorin ferrochelatase (EC 4.99.1.4); precorrin-2 dehydrogenase (EC 1.3.1.76). Genes: cysG (Ctu_38860, C9Y261)
  uroporphyrinogen III + 2 S-adenosyl-L-methionine = precorrin-2 + 2 S-adenosyl-L-homocysteine + H(+) [RHEA:32459]
  siroheme + 2 H(+) = sirohydrochlorin + Fe(2+) [RHEA:24360]
  precorrin-2 + NAD(+) = sirohydrochlorin + NADH + 2 H(+) [RHEA:15613]

Pathway: siroheme biosynthesis (porphyrin-containing compound metabolism) in Cronobacter turicensis z3032.
